Organism: Setaria viridis
Source: MapMan bin assignment (PLAZA 5.0)

Histone (13):
LOC117841114 LOC117841986 Sevir.6G136500 LOC117843503 LOC117847099 LOC117845336 LOC117866949 LOC117849819 LOC117836195 LOC117840216 LOC117844961 LOC117836214 LOC117849979

Histone (10):
- LOC117840306 (histone H2B.3)
- LOC117843631 (histone H2B.2)
- LOC117846330 (uncharacterized LOC117846330)
- LOC117848396 (histone H2B.11)
- LOC117850930 (histone H2B.5)
- LOC117854425 (histone H2B.6)
- LOC117855971 (histone H2B.3)
- LOC117856004 (histone H2B.2)
- LOC117858114 (histone H2B.11)
- LOC117862271 (histone H2B.1)

Histone (14):
LOC117852877, LOC117861121, LOC117854032, LOC117865331, LOC117852239, LOC117858563, LOC117864699, Sevir.7G103300, LOC117849642, LOC117862385, LOC117845378, LOC117866000, LOC117863916, LOC117840464

Histone (11):
LOC117833169, LOC117836169, LOC117838285, LOC117842148, LOC117845155, LOC117850796, LOC117854815, LOC117859947, LOC117864450, Sevir.2G223300, Sevir.9G320300

MapMan bin: Chromatin organisation > chromatin structure > DNA wrapping
Identifier: 12.1.1
Parent bin: Chromatin organisation > chromatin structure
Child terms with annotated genes: Chromatin organisation > chromatin structure > DNA wrapping > histone (H2A) (13); Chromatin organisation > chromatin structure > DNA wrapping > histone (H2B) (10); Chromatin organisation > chromatin structure > DNA wrapping > histone (H3) (14); Chromatin organisation > chromatin structure > DNA wrapping > histone (H4) (11)
